Hydrogen sulfide biosynthesis in Photorhabdus luminescens

Class: Sulfur metabolism. Proteins placed by automatic annotation (unreviewed entries).

Sub-pathway: sulfite from sulfate
Step 1 of 3: sulfate adenylyltransferase (EC 2.7.7.4). Genes: cysD (SAMN02982990_01682, A0A1G5QI29), cysN (SAMN02982990_01683, A0A1G5QIS0)
  sulfate + ATP + H(+) = adenosine 5'-phosphosulfate + diphosphate [RHEA:18133]
Step 2 of 3: adenylyl-sulfate kinase (EC 2.7.1.25). Genes: cysC (SAMN02982990_01684, A0A1G5QI07)
  adenosine 5'-phosphosulfate + ATP = 3'-phosphoadenylyl sulfate + ADP + H(+) [RHEA:24152]
Step 3 of 3: phosphoadenylyl-sulfate reductase (thioredoxin) (EC 1.8.4.8). Genes: cysH (SAMN02982990_04521, A0A1G5RJ13)
  [thioredoxin]-disulfide + sulfite + adenosine 3',5'-bisphosphate + 2 H(+) = [thioredoxin]-dithiol + 3'-phosphoadenylyl sulfate [RHEA:11724]

Sub-pathway: hydrogen sulfide from sulfite (NADPH route)
Step 1 of 1: assimilatory sulfite reductase (NADPH) (EC 1.8.1.2). Genes: cysJ (SAMN02982990_04519, A0A1G5RJ41), cysI (SAMN02982990_04520, A0A1G5RJS8)
  hydrogen sulfide + 3 NADP(+) + 3 H2O = sulfite + 3 NADPH + 4 H(+) [RHEA:13801]
